Escherichia fergusonii 5zf15-2-1

Carbohydrate-active enzymes of this genome, by CAZy family (locus or protein name [GenBank protein]).
Taxonomy ID: 564
Lineage: cellular organisms; Bacteria; Pseudomonadati; Pseudomonadota; Gammaproteobacteria; Enterobacterales; Enterobacteriaceae; Escherichia
Glycoside Hydrolases (GH) in 49 proteins; GlycosylTransferases (GT) in 48 proteins; Carbohydrate Esterases (CE) in 6 proteins; Carbohydrate-Binding Modules (CBM) in 8 proteins

GH1
  KYD87_15770 [UAT33761.1]
  KYD87_10480 (BglA) [UAT37166.1]
  KYD87_15460 (BglB) [UAT33704.1]
  KYD87_20695 (AscB) [UAT34656.1]
GH2
  KYD87_09940 [UAT37072.1]
GH3
  KYD87_04685 (NagZ) [UAT36134.1]
  KYD87_07405 (BglX) [UAT36617.1]
GH4
  KYD87_01555 (CelF) [UAT35573.1]
  KYD87_15670 [UAT33742.1]
GH8
  KYD87_14230 (BcsZ) [UAT33482.1]
GH13
  KYD87_14475 (MalS) [UAT33529.1]
  KYD87_00740 (AmyA) [UAT35422.1]
  KYD87_18025 (TreC) [UAT34174.1]
GH19
  KYD87_08340 [UAT36781.1]
GH23
  KYD87_04060 (EmtA) [UAT36017.1]
  KYD87_18890 (SltY) [UAT34328.1]
  KYD87_21450 (MltF) [UAT34784.1]
  KYD87_10775 (MltC) [UAT37599.1]
GH23+CBM50+CBM50
  KYD87_20125 (MltD) [UAT34551.1]
GH24
  KYD87_04965 [UAT36187.1]
  KYD87_08125 (RrrD) [UAT37577.1]
  KYD87_06230 [UAT36409.1]
  KYD87_18595 (RrrD) [UAT34278.1]
  KYD87_23735 [UAT35204.1]
GH25
  KYD87_07260 [UAT36589.1]
GH31
  KYD87_15875 (YicI) [UAT33779.1]
GH32
  KYD87_05595 [UAT36291.1]
GH36
  KYD87_05605 [UAT36293.1]
GH37
  KYD87_14165 [UAT33469.1]
  KYD87_04045 [UAT36014.1]
GH38
  KYD87_08560 (MngB) [UAT36815.1]
GH73
  KYD87_04805 (FlgJ) [UAT36157.1]
GH77
  KYD87_13485 (MalQ) [UAT33343.1]
GH102
  KYD87_20215 (MltA) [UAT34564.1]
GH103
  KYD87_20745 (MltB) [UAT34665.1]
GH104
  KYD87_00060 [UAT35294.1]
  KYD87_04375 [UAT36075.1]
GH186
  KYD87_05120 (MdoG) [UAT37544.1]
  KYD87_02710 [UAT35773.1]
GHnc
  KYD87_25280 [UAT37895.1]
  KYD87_25030 [UAT37834.1]
  KYD87_24950 [UAT37820.1]
  KYD87_14470 [UAT33528.1]
  KYD87_04730 (YceG) [UAT36142.1]
GT2
  KYD87_07040 (WcaA) [UAT36549.1]
  KYD87_05115 (MdoH) [UAT36213.1]
  KYD87_06920 [UAT36526.1]
  KYD87_13855 [UAT33414.1]
  KYD87_00715 (BcsA) [UAT35418.1]
  KYD87_23250 (ArnC) [UAT35114.1]
  KYD87_06935 [UAT36529.1]
  KYD87_07020 (WcaE) [UAT36545.1]
  KYD87_05630 (PgaC) [UAT36298.1]
  KYD87_05740 (PgaC) [UAT36320.1]
  KYD87_14240 (BcsA) [UAT33484.1]
  KYD87_14670 [UAT33568.1]
  KYD87_21745 [UAT34834.1]
GT4
  KYD87_16125 (WaaB) [UAT33828.1]
  KYD87_05795 [UAT36329.1]
  KYD87_06965 (WcaL) [UAT36535.1]
  KYD87_16150 [UAT33833.1]
  KYD87_06995 (WcaI) [UAT36541.1]
  KYD87_16110 (RfaG) [UAT33825.1]
GT5
  KYD87_13580 (GlgA) [UAT33361.1]
GT8
  KYD87_16130 (WaaO) [UAT33829.1]
  KYD87_16135 (RfaJ) [UAT33830.1]
GT9
  KYD87_16105 (RfaQ) [UAT33824.1]
  KYD87_16165 (RfaF) [UAT33836.1]
  KYD87_16160 (RfaC) [UAT33835.1]
GT14
  KYD87_06925 [UAT36527.1]
GT19
  KYD87_19975 (LpxB) [UAT34527.1]
GT20
  KYD87_00560 (OtsA) [UAT35388.1]
GT26
  KYD87_15105 (RffM) [UAT33642.1]
GT28
  KYD87_19525 (MurG) [UAT34444.1]
GT30
  KYD87_16100 (WaaA) [UAT33823.1]
GT35
  KYD87_13575 (GlgP) [UAT33360.1]
  KYD87_13490 (MalP) [UAT33344.1]
GT51
  KYD87_21855 (PbpC) [UAT34856.1]
  KYD87_13365 (MrcA) [UAT33319.1]
  KYD87_19810 (MrcB) [UAT34496.1]
  KYD87_12530 (MtgA) [UAT33167.1]
GT52
  KYD87_16120 [UAT33827.1]
GT56
  KYD87_15115 (RffT) [UAT33644.1]
GT73
  KYD87_16145 (WaaZ) [UAT33832.1]
GT83
  KYD87_23235 (ArnT) [UAT35111.1]
GT107+GT107
  KYD87_11360 [UAT37328.1]
GT119
  KYD87_19520 (FtsW) [UAT34443.1]
  KYD87_09050 (MrdB) [UAT36901.1]
GT120
  KYD87_15110 (WzyE) [UAT33643.1]
GT121
  KYD87_16155 (RfaL) [UAT33834.1]
GTnc
  KYD87_10305 (NrfB) [UAT37133.1]
  KYD87_07030 (WcaC) [UAT36547.1]
CE4+GH153
  KYD87_05635 (PgaB) [UAT36299.1]
  KYD87_05735 (PgaB) [UAT36319.1]
CE8
  KYD87_08315 [UAT36777.1]
CE9
  KYD87_08850 (NagA) [UAT36869.1]
  KYD87_18200 (NagA) [UAT34207.1]
CE11
  KYD87_19555 (LpxC) [UAT34450.1]
CBM34+GH13
  KYD87_09775 (MalZ) [UAT37040.1]
CBM48+GH13
  KYD87_13590 (GlgX) [UAT33363.1]
  KYD87_13595 (GlgB) [UAT33364.1]
CBM50
  KYD87_01000 (MepM) [UAT35469.1]
  KYD87_20525 (NlpD) [UAT34622.1]
  KYD87_20945 (KbP) [UAT34699.1]
  KYD87_10335 [UAT37138.1]